Riboflavin biosynthesis in Carbonactinospora thermoautotrophica

Class: Cofactor biosynthesis. Proteins placed by automatic annotation (unreviewed entries).

Sub-pathway: 2-hydroxy-3-oxobutyl phosphate from D-ribulose 5-phosphate
Step 1 of 1: 3,4-dihydroxy-2-butanone-4-phosphate synthase (EC 4.1.99.12); GTP cyclohydrolase II (EC 3.5.4.25). Genes: ribBA (LI90_1763, A0A132MSM7)
  D-ribulose 5-phosphate = (2S)-2-hydroxy-3-oxobutyl phosphate + formate + H(+) [RHEA:18457]
  GTP + 4 H2O = 2,5-diamino-6-hydroxy-4-(5-phosphoribosylamino)-pyrimidine + formate + 2 phosphate + 3 H(+) [RHEA:23704]

Sub-pathway: 5-amino-6-(D-ribitylamino)uracil from GTP
Step 2 of 4: diaminohydroxyphosphoribosylaminopyrimidine deaminase (EC 3.5.4.26); 5-amino-6-(5-phosphoribosylamino)uracil reductase (EC 1.1.1.193). Genes: LI90_1760 (A0A132MS98)
  2,5-diamino-6-hydroxy-4-(5-phosphoribosylamino)-pyrimidine + H2O + H(+) = 5-amino-6-(5-phospho-D-ribosylamino)uracil + NH4(+) [RHEA:21868]
  5-amino-6-(5-phospho-D-ribitylamino)uracil + NADP(+) = 5-amino-6-(5-phospho-D-ribosylamino)uracil + NADPH + H(+) [RHEA:17845]

Sub-pathway: riboflavin from 2-hydroxy-3-oxobutyl phosphate and 5-amino-6-(D-ribitylamino)uracil
Step 1 of 2: 6,7-dimethyl-8-ribityllumazine synthase (EC 2.5.1.78). Genes: ribH (LI90_1764, A0A132MSC9)
  (2S)-2-hydroxy-3-oxobutyl phosphate + 5-amino-6-(D-ribitylamino)uracil = 6,7-dimethyl-8-(1-D-ribityl)lumazine + phosphate + 2 H2O + H(+) [RHEA:26152]
